GDP-L-fucose biosynthesis via de novo pathway in Laccaria amethystina LaAM-08-1

Class: Nucleotide-sugar biosynthesis. Proteins placed by automatic annotation (unreviewed entries).

Other members. Genes: K443DRAFT_682908 (A0A0C9XHI7)
